One subsystem of Gut microbiome atlas model msp_0466, a genome-scale metabolic model of unclassified Sutterella (metagenomic species pangenome msp_0466): 11 reactions.
The model file names no subsystems; reactions are grouped by the subsystem or pathway that their identifiers have in BiGG, VMH, KEGG or MetaCyc, so a group may be only a fragment of its pathway.

1. Glycerol:NAD+ oxidoreductase, EC 1.1.1.6
   NADH + H+ + Glycerone -> NAD + Glycerol  (cytosol)

2. ATP:glycerol 3-phosphotransferase, EC 2.7.1.30
   ATP + Glycerol -> ADP + Glycerol-3-phosphate  (cytosol)

3. Glycerol:NAD+ oxidoreductase, EC 1.1.1.1, 1.1.1.2, 1.1.1.21, 1.1.1.72
   NADH + H+ + D-Glyceraldehyde -> NAD + Glycerol  (cytosol)

4. Glycerol:NADP+ oxidoreductase, EC 1.1.1.1, 1.1.1.2, 1.1.1.21, 1.1.1.72
   NADPH + H+ + D-Glyceraldehyde -> NADP + Glycerol  (cytosol)

5. D-Glyceraldehyde:NAD+ oxidoreductase, EC 1.2.1.3
   H2O + NAD + D-Glyceraldehyde -> NADH + 2 H+ + Glycerate  (cytosol)

6. 1-acylglycerol-3-phosphate O-acyltransferase, EC 2.3.1.51
   1-Acyl-sn-glycerol 3-phosphate + Acyl-CoA -> CoA + 1,2-diacyl-sn-glycerol 3-phosphate  (cytosol)

7. Phosphatidylglycerol:membrane-derived-oligosaccharide-D-glucose, EC 2.7.8.20
   Phosphatidylglycerol + Diglucosyl-diacylglycerol <-> 1,2-Diacyl-sn-glycerol + Glycerophosphoglycoglycerolipid  (cytosol)

8. ATP:1,2-diacylglycerol 3-phosphotransferase, EC 2.7.1.107
   ATP + 1,2-Diacyl-sn-glycerol -> ADP + 1,2-diacyl-sn-glycerol 3-phosphate  (cytosol)

9. 1,2-Diacyl-sn-glycerol acylhydrolase, EC 3.1.1.3, 3.1.1.79
   H2O + 1,2-Diacyl-sn-glycerol -> Carboxylic acid + H+ + Glyceride  (cytosol)

10. UDPglucose:1,2-diacylglycerol 3-D-glucosyltransferase, EC 2.4.1.157
   UDP-glucose + 1,2-Diacyl-sn-glycerol <-> UDP + Glcbeta1->3acyl2Gro  (cytosol)

11. Digalactosyl-diacylglycerol galactohydrolase, EC 3.2.1.22
   H2O + DGDG -> Galactose + MGDG  (cytosol)

Subsystem: Glycerolipid metabolism